A KEGG organism pathway
Organism: Spodoptera litura (tobacco cutworm) (Eukaryotes > Animals > Insects > Lepidoptera)
The steps and any description are KEGG's general ones. This genome's genes are matched to them by orthology.

Interactions and regulation (reference wiring, genes placed by orthology)
* Key: -> activation, -| inhibition, => induced expression, =| repressed expression, --- binding, -+- dissociation, ..> indirect effect, -/- lost interaction, ... state change.
* CPR146 group (CPR146, Col4a1, vkg, 111356012 [COL2A]) -> mys
* LanB2 group (LanB2, wb, LanA, LOC111358322) -> mys
* CPR146 group -> mys
* LanB2 group -> mys
* LanB2 group -> mys
* Tsp -> mys
* CPR146 group -> mys
* CPR146 group -> the complex of LOC111352153 + mys
* LanB2 group -> the complex of LOC111352153 + mys
* LanB2 group -> LOC111355068 group (LOC111355068, LOC111355589, LOC111356092, LOC111361840)
* CPR146 group -> mys
* CPR146 group -> mys
* LanB2 group -> mys
* LanB2 group -> Dg
* 111352958 [AGRN] -> Dg
* LanB2 group -> the complex of mew + mys

Genes
* 111356012: fibril-forming collagen alpha chain-like [K19719]
* CPR146 (111349627): uncharacterized PE-PGRS family protein PE_PGRS54-like isoform X1 [K06237]
* Col4a1 (111361789): collagen alpha-1(IV) chain [K06237]
* vkg (111361790): collagen alpha-1(IV) chain-like [K06237]
* wb (111352282): laminin subunit alpha-1 [K05637]
* LanA (111360501): laminin subunit alpha [K06240]
* LOC111358322 (111358322): laminin subunit beta-1 [K05636]
* LanB2 (111360650): laminin subunit gamma-1 isoform X1 [K05635]
* Tsp (111363502): cartilage oligomeric matrix protein [K04659]
* 111352958: agrin-like isoform X1 [K06254]
* mew (111364979): integrin alpha-PS1 isoform X1 [K06583]
* LOC111352153 (111352153): integrin alpha-9-like [K06585]
* mys (111351672): integrin beta-PS [K05719]
* LOC111355068 (111355068): synaptic vesicle glycoprotein 2B-like [K06258]
* LOC111355589 (111355589): synaptic vesicle glycoprotein 2B-like [K06258]
* LOC111356092 (111356092): synaptic vesicle glycoprotein 2C-like [K06258]
* LOC111361840 (111361840): synaptic vesicle glycoprotein 2B-like [K06258]
* Dg (111354282): dystroglycan isoform X1 [K06265]

The pathway described above: ECM-receptor interaction - Spodoptera litura (tobacco cutworm)
KEGG pathway sliu04512
Class: Environmental Information Processing > Signaling molecules and interaction
